O-Antigen nucleotide sugar biosynthesis - Citrobacter arsenatis
KEGG pathway cars00541
Organism: Citrobacter arsenatis (Prokaryotes > Bacteria > Enterobacteria > Citrobacter)
Derived from the reference map by orthology, which does not show that the pathway is active here.
Class: Metabolism > Glycan biosynthesis and metabolism

[Und-P-alpha-L-Ara4N biosynthesis, UDP-Glc => UDP-L-Ara4FN => Und-P-alpha-L-Ara4N (module M00761, complete in this genome)]
(1) UDP-glucose => UDP-glucuronate. UDP-glucose + H2O + 2 NAD+ <=> UDP-glucuronate + 2 NADH + 2 H+ (R00286, EC 1.1.1.22). Catalysed by UDPglucose 6-dehydrogenase: E1B03_16935.
(2) UDP-glucuronate => UDP-L-Ara4O. UDP-glucuronate + NAD+ <=> UDP-L-Ara4O + CO2 + NADH + H+ (R07658, EC 1.1.1.305). Catalysed by UDP-4-amino-4-deoxy-L-arabinose formyltransferase / UDP-glucuronic acid dehydrogenase (UDP-4-keto-hexauronic acid decarboxylating): arnA (E1B03_18230).
(3) UDP-L-Ara4O => UDP-L-Ara4N. UDP-L-Ara4O + L-Glutamate <=> UDP-L-Ara4N + 2-Oxoglutarate (R07659, EC 2.6.1.87). Catalysed by UDP-4-amino-4-deoxy-L-arabinose-oxoglutarate aminotransferase: arnB (E1B03_18220).
(4) UDP-L-Ara4N => UDP-L-Ara4FN. 10-Formyltetrahydrofolate + UDP-L-Ara4N <=> Tetrahydrofolate + UDP-L-Ara4FN (R07660, EC 2.1.2.13). Catalysed by UDP-4-amino-4-deoxy-L-arabinose formyltransferase / UDP-glucuronic acid dehydrogenase (UDP-4-keto-hexauronic acid decarboxylating): arnA.
(5) UDP-L-Ara4FN => Undecaprenyl phosphate alpha-L-Ara4FN. UDP-L-Ara4FN + di-trans,poly-cis-Undecaprenyl phosphate <=> Undecaprenyl phosphate alpha-L-Ara4FN + UDP (R07661, EC 2.4.2.53). Catalysed by undecaprenyl-phosphate 4-deoxy-4-formamido-L-arabinose transferase: arnC (E1B03_18225).
(6) Undecaprenyl phosphate alpha-L-Ara4FN => Undecaprenyl phosphate alpha-L-Ara4N. Undecaprenyl phosphate alpha-L-Ara4FN + H2O <=> Undecaprenyl phosphate alpha-L-Ara4N + Formate (R07662, EC 3.5.1.-). Catalysed by undecaprenyl phosphate-alpha-L-ara4FN deformylase: E1B03_18235.

[ADP-LDmanHep biosynthesis, sedoheptulose-7P => ADP-LDmanHep (module M00064, complete in this genome)]
(1) Sedoheptulose 7-phosphate <=> D-glycero-beta-D-manno-Heptose 7-phosphate (R05645, EC 5.3.1.28). Catalysed by D-sedoheptulose 7-phosphate isomerase: lpcA (E1B03_05660).
(2) D-glycero-beta-D-manno-Heptose 7-phosphate => D-glycero-beta-D-manno-Heptose 1,7-bisphosphate. ATP + D-glycero-beta-D-manno-Heptose 7-phosphate <=> ADP + D-glycero-beta-D-manno-Heptose 1,7-bisphosphate (R05646, EC 2.7.1.167). Catalysed by D-beta-D-heptose 7-phosphate kinase / D-beta-D-heptose 1-phosphate adenosyltransferase: hldE (E1B03_22555).
(3) D-glycero-beta-D-manno-Heptose 1,7-bisphosphate => D-glycero-beta-D-manno-Heptose 1-phosphate. D-glycero-beta-D-manno-Heptose 1,7-bisphosphate + H2O <=> D-glycero-beta-D-manno-Heptose 1-phosphate + Orthophosphate (R05647, EC 3.1.3.82). Catalysed by D-glycero-D-manno-heptose 1,7-bisphosphate phosphatase: gmhB (E1B03_05505).
(4) D-glycero-beta-D-manno-Heptose 1-phosphate => ADP-D-glycero-beta-D-manno-heptose. ATP + D-glycero-beta-D-manno-Heptose 1-phosphate <=> Diphosphate + ADP-D-glycero-beta-D-manno-heptose (R05644, EC 2.7.7.70). Catalysed by D-beta-D-heptose 7-phosphate kinase / D-beta-D-heptose 1-phosphate adenosyltransferase: hldE.
(5) ADP-D-glycero-beta-D-manno-heptose <=> ADP-L-glycero-beta-D-manno-heptose (R05176, EC 5.1.3.20). Catalysed by ADP-L-glycero-D-manno-heptose 6-epimerase: rfaD (E1B03_25560).

[CMP-KDO biosynthesis, ribulose-5P => CMP-KDO (module M00063, complete in this genome)]
(1) D-Ribulose 5-phosphate <=> D-Arabinose 5-phosphate. D-Arabinose 5-phosphate <=> D-Ribulose 5-phosphate (R01530, EC 5.3.1.13). Catalysed by arabinose-5-phosphate isomerase: kdsD (E1B03_23500).
(2) D-Arabinose 5-phosphate => 3-Deoxy-D-manno-octulosonate 8-phosphate. 3-Deoxy-D-manno-octulosonate 8-phosphate + Orthophosphate <=> Phosphoenolpyruvate + D-Arabinose 5-phosphate + H2O (R03254, EC 2.5.1.55). Catalysed by 2-dehydro-3-deoxyphosphooctonate aldolase (KDO 8-P synthase): kdsA (E1B03_14915).
(3) 3-Deoxy-D-manno-octulosonate 8-phosphate => 3-Deoxy-D-manno-octulosonate. 3-Deoxy-D-manno-octulosonate 8-phosphate + H2O <=> 3-Deoxy-D-manno-octulosonate + Orthophosphate (R03350, EC 3.1.3.45). Catalysed by 3-deoxy-D-manno-octulosonate 8-phosphate phosphatase (KDO 8-P phosphatase): kdsC (E1B03_23505).
(4) 3-Deoxy-D-manno-octulosonate => CMP-3-deoxy-D-manno-octulosonate. CTP + 3-Deoxy-D-manno-octulosonate <=> Diphosphate + CMP-3-deoxy-D-manno-octulosonate (R03351, EC 2.7.7.38). Catalysed by 3-deoxy-manno-octulosonate cytidylyltransferase (CMP-KDO synthetase): kdsB (E1B03_09730).

[dTDP-D-Fuc4NAc biosynthesis, Glc-1P => dTDP-D-Fuc4NAc (module M01025, complete in this genome)]
(1) D-Glucose 1-phosphate => dTDP-glucose. dTTP + D-Glucose 1-phosphate <=> Diphosphate + dTDP-glucose (R02328, EC 2.7.7.24). Catalysed by glucose-1-phosphate thymidylyltransferase: rfbA (E1B03_01330).
(2) dTDP-glucose => dTDP-4-oxo-6-deoxy-D-glucose. dTDP-glucose <=> dTDP-4-oxo-6-deoxy-D-glucose + H2O (R06513, EC 4.2.1.46). Catalysed by dTDP-glucose 4,6-dehydratase: rffG (E1B03_01325).
(3) dTDP-4-oxo-6-deoxy-D-glucose => dTDP-4-amino-4,6-dideoxy-D-galactose. dTDP-4-amino-4,6-dideoxy-D-galactose + 2-Oxoglutarate <=> dTDP-4-oxo-6-deoxy-D-glucose + L-Glutamate (R04438, EC 2.6.1.59). Catalysed by dTDP-4-amino-4,6-dideoxygalactose transaminase: rffA (E1B03_01340).
(4) dTDP-4-amino-4,6-dideoxy-D-galactose => dTDP-4-acetamido-4,6-dideoxy-alpha-D-galactose. Acetyl-CoA + dTDP-4-amino-4,6-dideoxy-D-galactose <=> CoA + dTDP-4-acetamido-4,6-dideoxy-alpha-D-galactose (R10142, EC 2.3.1.210). Catalysed by dTDP-4-amino-4,6-dideoxy-D-galactose acyltransferase: rffC (E1B03_01335).

[GDP-L-Fuc biosynthesis, GDP-Man => GDP-L-Fuc (module M01016, complete in this genome)]
(1) GDP-mannose => GDP-4-dehydro-6-deoxy-D-mannose. GDP-mannose <=> GDP-4-dehydro-6-deoxy-D-mannose + H2O (R00888, EC 4.2.1.47). Catalysed by GDPmannose 4,6-dehydratase: gmd (E1B03_16975), gmd (E1B03_17070).
(2) GDP-4-dehydro-6-deoxy-D-mannose => GDP-L-fucose. GDP-L-fucose + NADP+ <=> GDP-4-dehydro-6-deoxy-D-mannose + NADPH + H+ (R05692, EC 1.1.1.271). Catalysed by GDP-L-fucose synthase: E1B03_16970, E1B03_17065.

[UDP-ManNAcA biosynthesis, UDP-GlcNAc => UDP-ManNAcA (module M01014, complete in this genome)]
(1) UDP-N-acetyl-alpha-D-glucosamine <=> UDP-N-acetyl-D-mannosamine (R00420, EC 5.1.3.14). Catalysed by UDP-N-acetylglucosamine 2-epimerase (non-hydrolysing): E1B03_01315.
(2) UDP-N-acetyl-D-mannosamine => UDP-N-acetyl-D-mannosaminouronate. UDP-N-acetyl-D-mannosamine + 2 NAD+ + H2O <=> UDP-N-acetyl-D-mannosaminouronate + 2 NADH + 2 H+ (R03317, EC 1.1.1.336). Catalysed by UDP-N-acetyl-D-mannosaminuronic acid dehydrogenase: wecC (E1B03_01320).

[GDP-DDmanHep biosynthesis, sedoheptulose-7P => GDP-DDmanHep (module M01028, partly present)]
(1) Sedoheptulose 7-phosphate <=> D-glycero-alpha-D-manno-Heptose 7-phosphate (R09769, EC 5.3.1.28). Catalysed by D-sedoheptulose 7-phosphate isomerase: lpcA.
(2) D-glycero-alpha-D-manno-Heptose 7-phosphate => D-glycero-alpha-D-manno-Heptose 1,7-bisphosphate. Reaction R09770. No gene is listed for this step.
(3) D-glycero-alpha-D-manno-Heptose 1,7-bisphosphate => D-glycero-alpha-D-manno-Heptose 1-phosphate. D-glycero-alpha-D-manno-Heptose 1,7-bisphosphate + H2O <=> D-glycero-alpha-D-manno-Heptose 1-phosphate + Orthophosphate (R09771, EC 3.1.3.83). Catalysed by D-glycero-D-manno-heptose 1,7-bisphosphate phosphatase: gmhB.
(4) D-glycero-alpha-D-manno-Heptose 1-phosphate => GDP-D-glycero-alpha-D-manno-heptose. Reaction R09772. No gene is listed for this step.

[Further reactions]
* N-Acetyl-D-mannosamine => N-Acetyl-D-mannosamine 6-phosphate. ATP + N-Acetyl-D-mannosamine <=> ADP + N-Acetyl-D-mannosamine 6-phosphate (R02705, EC 2.7.1.60). Catalysed by N-acylmannosamine kinase: E1B03_23640.
* D-Mannose 1-phosphate <=> GDP-mannose. GTP + D-Mannose 1-phosphate <=> Diphosphate + GDP-mannose (R00885, EC 2.7.7.13). Catalysed by mannose-1-phosphate guanylyltransferase: E1B03_16960, cpsB (E1B03_17050).
* N-Acetylneuraminate => N-Acetyl-D-mannosamine. N-Acetylneuraminate <=> N-Acetyl-D-mannosamine + Pyruvate (R01811, EC 4.1.3.3). Catalysed by N-acetylneuraminate lyase: nanA (E1B03_23655).
* D-Glucose 1-phosphate <=> UDP-glucose. UTP + D-Glucose 1-phosphate <=> Diphosphate + UDP-glucose (R00289, EC 2.7.7.9). Catalysed by UTP--glucose-1-phosphate uridylyltransferase: galU (E1B03_14805), galF (E1B03_17015).
* N-Acetyl-alpha-D-glucosamine 1-phosphate => UDP-N-acetyl-alpha-D-glucosamine. UTP + N-Acetyl-alpha-D-glucosamine 1-phosphate <=> Diphosphate + UDP-N-acetyl-alpha-D-glucosamine (R00416, EC 2.7.7.23). Catalysed by bifunctional UDP-N-acetylglucosamine pyrophosphorylase / glucosamine-1-phosphate N-acetyltransferase: glmU (E1B03_01050).

[Compounds on the reference map, across all species]
UDP-glucose; UDP-N-acetyl-alpha-D-glucosamine; GDP-mannose; D-Glucose 1-phosphate; CMP-N-acetylneuraminate; UDP-glucuronate; D-Ribulose 5-phosphate; UDP-N-acetyl-D-galactosamine; N-Acetylneuraminate; D-Mannose 6-phosphate; GDP-L-fucose; CDP-glucose; D-Mannose 1-phosphate; N-Acetyl-D-mannosamine; dTDP-4-dehydro-beta-L-rhamnose; dTDP-glucose; Ferricytochrome b5; Ferrocytochrome b5; D-Arabinose 5-phosphate; UDP-N-acetyl-D-mannosamine; 3-Deoxy-D-manno-octulosonate; CDP-4-dehydro-6-deoxy-D-glucose; GDP-4-dehydro-6-deoxy-D-mannose; CDP-abequose; UDP-L-rhamnose; UDP-L-iduronate; GDP-6-deoxy-D-talose; GDP-6-deoxy-D-mannose; dTDP-6-deoxy-beta-L-talose; dTDP-L-rhamnose; N-Glycoloyl-neuraminate; CDP-3,6-dideoxy-D-glucose; CDP-3,6-dideoxy-D-mannose; CMP-N-glycoloylneuraminate; UDP-4-dehydro-6-deoxy-D-glucose; CMP-3-deoxy-D-manno-octulosonate; N-Acetyl-D-mannosamine 6-phosphate; dTDP-4-amino-4,6-dideoxy-D-glucose; CDP-4-dehydro-3,6-dideoxy-D-glucose; dTDP-4-amino-4,6-dideoxy-D-galactose; 3-Deoxy-D-manno-octulosonate 8-phosphate; N-Acetyl-alpha-D-glucosamine 1-phosphate; UDP-N-acetyl-2-amino-2-deoxy-D-glucuronate; UDP-2-acetamido-4-dehydro-2,6-dideoxyglucose; UDP-2-acetamido-4-amino-2,4,6-trideoxy-alpha-D-glucose; Sedoheptulose 7-phosphate; dTDP-4-acetamido-4,6-dideoxy-D-glucose; UDP-N-acetyl-D-mannosaminouronate; N-Acetylneuraminate 9-phosphate; ADP-D-glycero-beta-D-manno-heptose; ADP-L-glycero-beta-D-manno-heptose; dTDP-D-fucose; D-glycero-beta-D-manno-Heptose 7-phosphate; D-glycero-beta-D-manno-Heptose 1-phosphate; D-glycero-beta-D-manno-Heptose 1,7-bisphosphate; dTDP-4-oxo-6-deoxy-D-glucose; dTDP-3-oxo-6-deoxy-D-glucose; dTDP-3-amino-3,6-dideoxy-D-glucose; UDP-N-acetyl-D-galactosaminuronic acid; UDP-L-Ara4N; UDP-L-Ara4FN; UDP-L-Ara4O; Undecaprenyl phosphate alpha-L-Ara4FN; Undecaprenyl phosphate alpha-L-Ara4N; CDP-4-dehydro-3,6-dideoxy-D-glucose epimer; CDP-ascarylose; UDP-4-keto-rhamnose; UDP-2,3-diacetamido-2,3-dideoxy-alpha-D-glucuronate; UDP-2,3-diacetamido-2,3-dideoxy-alpha-D-mannuronate; UDP-2-acetamido-2,6-dideoxy-beta-L-arabino-hexos-4-ulose; D-glycero-alpha-D-manno-Heptose 7-phosphate; D-glycero-alpha-D-manno-Heptose 1,7-bisphosphate; D-glycero-alpha-D-manno-Heptose 1-phosphate; GDP-D-glycero-alpha-D-manno-heptose; dTDP-3-amino-3,6-dideoxy-alpha-D-galactopyranose; dTDP-3-dehydro-6-deoxy-alpha-D-galactopyranose; UDP-4-amino-4,6-dideoxy-N-acetyl-beta-L-altrosamine; UDP-2,4-bis(acetamido)-2,4,6-trideoxy-beta-L-altropyranose; 2,4-Bis(acetamido)-2,4,6-trideoxy-beta-L-altropyranose; Pseudaminic acid; CMP-pseudaminic acid; dTDP-3-acetamido-3,6-dideoxy-alpha-D-galactopyranose; UDP-N,N'-diacetylbacillosamine; UDP-2-acetamido-3-amino-2,3-dideoxy-alpha-D-glucuronate; UDP-2-acetamido-2-deoxy-alpha-D-ribo-hex-3-uluronate; dTDP-4-acetamido-4,6-dideoxy-alpha-D-galactose; N,N'-Diacetyllegionaminate; CMP-N,N'-diacetyllegionaminate; 2,4-Diacetamido-2,4,6-trideoxy-D-mannopyranose; GDP-4-dehydro-3,6-dideoxy-alpha-D-mannose; GDP-beta-L-colitose; GDP-4-amino-4,6-dideoxy-alpha-D-mannose; GDP-4-acetamido-4,6-dideoxy-alpha-D-mannose; dTDP-alpha-D-fucofuranose; UDP-2-acetamido-2,6-dideoxy-beta-L-talose; UDP-2-acetamido-2,6-dideoxy-beta-L-lyxo-4-hexulose; UDP-N-acetyl-beta-L-fucosamine; 3-Deoxy-D-glycero-D-galacto-non-2-ulopyranosonate; 3-Deoxy-D-glycero-D-galacto-non-2-ulopyranosonate 9-phosphate; CMP-3-deoxy-D-glycero-D-galacto-non-2-ulopyranosonate; UDP-2-acetamido-2-deoxy-alpha-D-galacturonamide; UDP-2,3-dideoxy-2-acetamido-3-acetamidino-alpha-D-mannuronic acid; UDP-2-acetamido-4-(D-alanylamino)-2,4,6-trideoxy-alpha-D-glucopyranose; UDP-2-acetamido-4-(D-alanylamino)-2,4,6-trideoxy-alpha-D-mannopyranose; 2-Acetamido-4-(D-alanylamino)-2,4,6-trideoxy-D-mannopyranose; 5-N-Acetyl-7-N-(D-alanyl)-legionaminic acid; CMP-5-N-acetyl-7-N-(D-alanyl)-legionaminic acid; UDP-2,4-diacetamido-2,4,6-trideoxy-beta-L-idose; UDP-2,4-diacetamido-2,4,6-trideoxy-beta-L-gulose; 2,4-Diacetamido-2,4,6-trideoxy-beta-L-gulose; 5,7-Diacetamido-3,5,7,9-tetradeoxy-L-glycero-D-galacto-non-2-ulosonic acid; CMP-5,7-diacetamido-3,5,7,9-tetradeoxy-L-glycero-D-galacto-non-2-ulosonic acid; dTDP-3-acetamido-3,6-dideoxy-alpha-D-glucose; UDP-2-acetamido-2,6-dideoxy-alpha-D-galactose; UDP-2-acetamido-2,6-dideoxy-alpha-D-glucose; UDP-2,6-dideoxy-2-acetamidino-beta-L-galactose; UDP-4-amino-4,6-dideoxy-N-acetyl-beta-L-idosamine; GDP-N-formyl-alpha-D-perosamine; UDP-2-acetamido-4-amino-2,4,6-trideoxy-D-galactose; UDP-2-acetamido-2-deoxy-L-altruronic acid; UDP-N-acetyl-alpha-D-xylosamine; UDP-yelosamine

[Modules complete in this genome]
* CMP-KDO biosynthesis, ribulose-5P => CMP-KDO (M00063)
* ADP-LDmanHep biosynthesis, sedoheptulose-7P => ADP-LDmanHep (M00064)
* Und-P-alpha-L-Ara4N biosynthesis, UDP-Glc => UDP-L-Ara4FN => Und-P-alpha-L-Ara4N (M00761)
* GDP-L-Fuc biosynthesis, GDP-Man => GDP-L-Fuc (M01016)
* UDP-ManNAcA biosynthesis, UDP-GlcNAc => UDP-ManNAcA (M01014)
* dTDP-D-Fuc4NAc biosynthesis, Glc-1P => dTDP-D-Fuc4NAc (M01025)

[Related pathways]
* Pentose phosphate pathway; Fructose and mannose metabolism; Amino sugar and nucleotide sugar metabolism; Lipopolysaccharide biosynthesis
